Vesicle trafficking > post-Golgi trafficking > target membrane fusion > membrane fusion complexes > Qa-type SNARE components > SYP4-group component
Capsicum annuum, MapMan bin assignment (PLAZA 5.0)

Identifier: 22.3.5.1.1.4
Parent bin: Vesicle trafficking > post-Golgi trafficking > target membrane fusion > membrane fusion complexes > Qa-type SNARE components

Genes assigned to this bin (2):
- CAN.G1273.17
- CAN.G668.35
